Pectin degradation in Microbacterium trichothecenolyticum

Class: Glycan metabolism. Proteins placed by automatic annotation (unreviewed entries).

Sub-pathway: 2-dehydro-3-deoxy-D-gluconate from pectin
Step 4 of 5: 5-dehydro-4-deoxy-D-glucuronate isomerase (EC 5.3.1.17). Genes: kduI (RS82_03495, A0A0M2H7S9)
  5-dehydro-4-deoxy-D-glucuronate = 3-deoxy-D-glycero-2,5-hexodiulosonate [RHEA:23896]
